A KEGG organism pathway
Organism: Campylobacter concisus 13826 (Prokaryotes > Bacteria > Campylobacterota > Campylobacter)
Derived from the reference map by orthology, which does not show that the pathway is active here.

Genes:
CCC13826_1443: collagenase-like peptidase, U32 family [K08303; EC 3.4.-.-]

Name of this pathway: Epithelial cell signaling in Helicobacter pylori infection - Campylobacter concisus 13826
KEGG pathway cco05120
Class: Human Diseases > Infectious disease: bacterial
